Nitrogen metabolism - Brevundimonas vancanneytii
KEGG pathway bvy00910
Organism: Brevundimonas vancanneytii (Prokaryotes > Bacteria > Alphaproteobacteria > Brevundimonas)
Derived from the reference map by orthology, which does not show that the pathway is active here.
Class: Metabolism > Energy metabolism

Dissimilatory nitrate reduction, nitrate => ammonia (module M00530, partly present)
(1) Nitrate => Nitrite. Nitrite + Acceptor + H2O <=> Nitrate + Reduced acceptor (R00798, EC 1.7.99.-). Catalysed by nitrate reductase / nitrite oxidoreductase, alpha subunit: narG (NCTC9239_01341); nitrate reductase / nitrite oxidoreductase, beta subunit: narY (NCTC9239_01342); nitrate reductase gamma subunit: narI (NCTC9239_01344). Alternatively: Nitrate + Hydroquinone <=> Nitrite + Quinone + H2O (R09497, EC 1.7.5.1). Catalysed by nitrate reductase / nitrite oxidoreductase, alpha subunit: narG; nitrate reductase / nitrite oxidoreductase, beta subunit: narY; nitrate reductase gamma subunit: narI.
(2) Nitrite => Ammonia. Reaction R00787 or R05712. No gene is listed for this step.

Further reactions
Ammonia => L-Glutamine. ATP + L-Glutamate + Ammonia <=> ADP + Orthophosphate + L-Glutamine (R00253, EC 6.3.1.2). Catalysed by glutamine synthetase: glnA (NCTC9239_01676).
L-Glutamate <=> Ammonia. L-Glutamate + NAD+ + H2O <=> 2-Oxoglutarate + Ammonia + NADH + H+ (R00243, EC 1.4.1.2). Catalysed by glutamate dehydrogenase: gdhB (NCTC9239_03305).
L-Glutamate <=> Ammonia. L-Glutamate + NADP+ + H2O <=> 2-Oxoglutarate + Ammonia + NADPH + H+ (R00248, EC 1.4.1.13, 1.4.1.4). Catalysed by glutamate dehydrogenase (NADP+): gluD (NCTC9239_03245); glutamate synthase (NADPH) large chain: gltB (NCTC9239_01970); glutamate synthase (NADPH) small chain: gltD (NCTC9239_01969).
L-Glutamine => L-Glutamate. 2 L-Glutamate + NADP+ <=> L-Glutamine + 2-Oxoglutarate + NADPH + H+ (R00114, EC 1.4.1.13). Catalysed by glutamate synthase (NADPH) large chain: gltB; glutamate synthase (NADPH) small chain: gltD.
CO2 => HCO3-. HCO3- + H+ <=> CO2 + H2O (R10092, EC 4.2.1.1). Catalysed by carbonic anhydrase: cynT (NCTC9239_00381), can_1 (NCTC9239_01348).
2-Nitropropane => Nitrite. Ethylnitronate + Oxygen + Reduced FMN <=> Acetaldehyde + Nitrite + FMN + H2O (R00025, EC 1.13.12.16). Catalysed by nitronate monooxygenase: NCTC9239_01205, NCTC9239_02024, NCTC9239_02202.

Other genes on the map
narT (NCTC9239_01339): Probable nitrate transporter narT [K02575]
narK (NCTC9239_01340): Nitrite facilitator 1 [K02575]
